Pathway: Glycine, serine and threonine metabolism - Rufibacter sp. DG15C
KEGG pathway rud00260
Organism: Rufibacter sp. DG15C (Prokaryotes > Bacteria > Bacteroidota > Rufibacter)
The steps and any description are KEGG's general ones. This genome's genes are matched to them by orthology.
Class: Metabolism > Amino acid metabolism

Glycine cleavage system (module M00621, complete in this genome):
1) Glycine + Lipoylprotein <=> [Protein]-S8-aminomethyldihydrolipoyllysine + CO2 (R03425, EC 1.4.4.2). Catalysed by glycine cleavage system P protein (glycine dehydrogenase): TH61_04620.
2) [Protein]-S8-aminomethyldihydrolipoyllysine + Tetrahydrofolate <=> Dihydrolipoylprotein + 5,10-Methylenetetrahydrofolate + Ammonia (R04125, EC 2.1.2.10). Catalysed by glycine cleavage system T protein (aminomethyltransferase): TH61_02385.
3) Dihydrolipoylprotein => Lipoylprotein. Dihydrolipoylprotein + NAD+ <=> Lipoylprotein + NADH + H+ (R03815, EC 1.8.1.4). Catalysed by dihydrolipoyl dehydrogenase: TH61_04510, TH61_05465, TH61_11930.
4) From the substrate of step 2: Glycine + Tetrahydrofolate => Ammonia + 5,10-Methylenetetrahydrofolate. Glycine + Tetrahydrofolate + NAD+ <=> 5,10-Methylenetetrahydrofolate + Ammonia + CO2 + NADH + H+ (R01221, EC 1.4.1.27). Catalysed by glycine cleavage system P protein (glycine dehydrogenase): TH61_04620; dihydrolipoyl dehydrogenase: TH61_04510, TH61_05465, TH61_11930; glycine cleavage system T protein (aminomethyltransferase): TH61_02385; glycine cleavage system H protein: TH61_03915.

Cysteine biosynthesis, homocysteine + serine => cysteine (module M00338, complete in this genome):
1) L-Serine + L-Homocysteine => L-Cystathionine. L-Serine + L-Homocysteine <=> L-Cystathionine + H2O (R01290, EC 4.2.1.22). Catalysed by cystathionine beta-synthase: TH61_03310.
2) L-Cystathionine <=> L-Cysteine. L-Cystathionine + H2O <=> L-Cysteine + Ammonia + 2-Oxobutanoate (R01001, EC 4.4.1.1). Catalysed by cystathionine gamma-lyase: TH61_02765.

Threonine biosynthesis, aspartate => homoserine => threonine (module M00018, partly present):
1) L-Aspartate => 4-Phospho-L-aspartate. ATP + L-Aspartate <=> ADP + 4-Phospho-L-aspartate (R00480, EC 2.7.2.4). Catalysed by aspartate kinase: TH61_02235, TH61_16690.
2) 4-Phospho-L-aspartate => L-Aspartate 4-semialdehyde. L-Aspartate 4-semialdehyde + Orthophosphate + NADP+ <=> 4-Phospho-L-aspartate + NADPH + H+ (R02291, EC 1.2.1.11). Catalysed by aspartate-semialdehyde dehydrogenase: TH61_09135.
3) L-Aspartate 4-semialdehyde <=> L-Homoserine. Reaction R01773 or R01775. No gene is listed for this step.
4) L-Homoserine => O-Phospho-L-homoserine. Reaction R01771. No gene is listed for this step.
5) O-Phospho-L-homoserine => L-Threonine. O-Phospho-L-homoserine + H2O <=> L-Threonine + Orthophosphate (R01466, EC 4.2.3.1). Catalysed by threonine synthase: TH61_15105.

Serine biosynthesis, glycerate-3P => serine (module M00020, partly present):
1) 3-Phospho-D-glycerate <=> 3-Phosphonooxypyruvate. 3-Phospho-D-glycerate + NAD+ <=> 3-Phosphonooxypyruvate + NADH + H+ (R01513, EC 1.1.1.95). Catalysed by D-3-phosphoglycerate dehydrogenase / 2-oxoglutarate reductase: TH61_04710, TH61_13340.
2) 3-Phosphonooxypyruvate <=> O-Phospho-L-serine. O-Phospho-L-serine + 2-Oxoglutarate <=> 3-Phosphonooxypyruvate + L-Glutamate (R04173, EC 2.6.1.52). Catalysed by phosphoserine aminotransferase: TH61_02135, TH61_04705.
3) O-Phospho-L-serine => L-Serine. Reaction R00582. No gene is listed for this step.

Further reactions:
Glycine <=> L-Serine. 5,10-Methylenetetrahydrofolate + Glycine + H2O <=> Tetrahydrofolate + L-Serine (R00945, EC 2.1.2.1). Catalysed by glycine hydroxymethyltransferase: glyA (TH61_05895).
L-Serine => Pyruvate. L-Serine <=> Pyruvate + Ammonia (R00220, EC 4.3.1.17). Catalysed by L-serine dehydratase: TH61_04750, TH61_14980.
L-Threonine <=> Glycine. L-Threonine <=> Glycine + Acetaldehyde (R00751, EC 4.1.2.48). Catalysed by threonine aldolase: TH61_08490, TH61_13990.
Glycine <=> L-2-Amino-3-oxobutanoic acid. Acetyl-CoA + Glycine <=> CoA + L-2-Amino-3-oxobutanoic acid (R00371, EC 2.3.1.29). Catalysed by glycine C-acetyltransferase: TH61_08340, TH61_14700.
Glycine <=> L-Allothreonine. L-Allothreonine <=> Glycine + Acetaldehyde (R06171, EC 4.1.2.48). Catalysed by threonine aldolase: TH61_08490, TH61_13990.
L-Allothreonine => L-2-Amino-3-oxobutanoic acid. L-Allothreonine + NADP+ <=> L-2-Amino-3-oxobutanoic acid + NADPH + H+ (R10851, EC 1.1.1.381). Catalysed by 3-hydroxy acid dehydrogenase / malonic semialdehyde reductase: TH61_02195.
L-Serine => L-Cysteine. L-Serine + Hydrogen sulfide <=> L-Cysteine + H2O (R00891, EC 4.2.1.22). Catalysed by cystathionine beta-synthase: TH61_03310.
L-Serine => Phosphatidylserine. CDP-diacylglycerol + L-Serine <=> CMP + Phosphatidylserine (R01800, EC 2.7.8.8). Catalysed by CDP-diacylglycerol---serine O-phosphatidyltransferase: TH61_03960.
L-Serine => L-Tryptophan. L-Serine + Indoleglycerol phosphate <=> L-Tryptophan + D-Glyceraldehyde 3-phosphate + H2O (R02722, EC 4.2.1.20). Catalysed by tryptophan synthase alpha chain: TH61_15935; tryptophan synthase beta chain: TH61_15940.
2-Phospho-D-glycerate <=> 3-Phospho-D-glycerate (R01518, EC 5.4.2.11, 5.4.2.12). Catalysed by 2,3-bisphosphoglycerate-independent phosphoglycerate mutase: TH61_06035; 2,3-bisphosphoglycerate-dependent phosphoglycerate mutase: TH61_13385.

Modules complete in this genome:
Cysteine biosynthesis, homocysteine + serine => cysteine (M00338)
Glycine cleavage system (M00621)
